phenylpropanoid biosynthesis

Organism: Cucumis sativus
Source: CucumberCyc enzyme list, placed on PMN pathways by enzyme name (computationally predicted pathway/genome database)

Reactions in order:
1. 4-coumarate + coenzyme A + ATP => (E)-4-coumaroyl-CoA + AMP + diphosphate (EC 6.2.1.12; 4-COUMARATE--COA-LIGASE-RXN)
   enzyme: 4-coumarate--CoA ligase, encoded by Cucsa.049830, Cucsa.089760, Cucsa.092410, Cucsa.261210, Cucsa.173550, Cucsa.017470, Cucsa.177420, Cucsa.106170
2. L-quinate + (E)-4-coumaroyl-CoA => trans-5-O-(4-coumaroyl)-D-quinate + coenzyme A (EC 2.3.1.133; RXN-2601)
   no enzyme is linked to this step in the database
3. H+ + trans-5-O-(4-coumaroyl)-D-quinate + dioxygen + NADPH => chlorogenate + H2O + NADP+ (EC 1.14.13.36; 1.14.13.36-RXN)
   enzyme: trans-5-O-(4-coumaroyl)-D-quinate,NADPH:oxygen oxidoreductase (3-hydroxylating), encoded by Cucsa.250260
4. chlorogenate + coenzyme A <=> (E)-caffeoyl-CoA + L-quinate (EC 2.3.1; RXN-2622)
   no enzyme is linked to this step in the database
5. shikimate + (E)-4-coumaroyl-CoA => 4-coumaroylshikimate + coenzyme A (EC 2.3.1.133; 2.3.1.133-RXN)
   enzyme: shikimate O-hydroxycinnamoyltransferase, encoded by Cucsa.316590, Cucsa.067070, Cucsa.136480, Cucsa.334830, Cucsa.352350, Cucsa.352360, Cucsa.352370, Cucsa.176150, Cucsa.277710, Cucsa.105970, Cucsa.107990
   follows step 1
6. 4-coumaroylshikimate + NADPH + dioxygen + H+ => 5-O-caffeoylshikimate + NADP+ + H2O (EC 1.14.13.36; RXN-2581)
   enzyme: p-coumaroyl ester 3'-hydroxylase, encoded by Cucsa.250260
7. 5-O-caffeoylshikimate + coenzyme A => (E)-caffeoyl-CoA + shikimate (EC 2.3.1; RXN-2621)
   no enzyme is linked to this step in the database
8. S-adenosyl-L-methionine + (E)-caffeoyl-CoA => H+ + feruloyl-CoA + S-adenosyl-L-homocysteine (EC 2.1.1.104; CAFFEOYL-COA-O-METHYLTRANSFERASE-RXN)
   enzyme: caffeoyl-CoA O-methyltransferase, encoded by Cucsa.219860, Cucsa.179660
   follows step 4
9. H+ + feruloyl-CoA + NADPH => coniferaldehyde + NADP+ + coenzyme A (EC 1.2.1.44; RXN-1106)
   enzyme: Cinnamoyl-CoA reductase, encoded by Cucsa.318580, Cucsa.072150, Cucsa.339750, Cucsa.151910, Cucsa.351860, Cucsa.011490, Cucsa.177190, Cucsa.272440, Cucsa.105890, Cucsa.297110
10. H+ + coniferaldehyde + NADPH + dioxygen => 5-hydroxy-coniferaldehyde + NADP+ + H2O (EC 1.14.13; RXN-1142)
   enzyme: coniferyl aldehyde 5-hydroxylase, encoded by Cucsa.201190, Cucsa.377890, Cucsa.043380
11. S-adenosyl-L-methionine + 5-hydroxy-coniferaldehyde => H+ + S-adenosyl-L-homocysteine + sinapaldehyde (EC 2.1.1.68; RXN-1143)
   no enzyme is linked to this step in the database
12. sinapaldehyde + NADPH + H+ => sinapyl alcohol + NADP+ (EC 1.1.1.195; RXN-1125)
   enzyme: Cinnamyl-alcohol dehydrogenase, encoded by Cucsa.048430, Cucsa.124110, Cucsa.124120, Cucsa.219440, Cucsa.244660, Cucsa.250130, Cucsa.343180, Cucsa.166870, Cucsa.103840
13. coniferaldehyde + NADPH + H+ => coniferyl alcohol + NADP+ (EC 1.1.1.195, 1.1.1.194; RXN-2602)
   enzyme: Cinnamyl-alcohol dehydrogenase, encoded by Cucsa.048430, Cucsa.124110, Cucsa.124120, Cucsa.219440, Cucsa.244660, Cucsa.250130, Cucsa.343180, Cucsa.166870, Cucsa.103840
   enzyme: coniferyl alcohol dehydrogenase, encoded by Cucsa.250120
   follows step 9
14. (E)-4-coumaroyl-CoA + NADPH + H+ => 4-coumaraldehyde + NADP+ + coenzyme A (EC 1.2.1.44; RXN-1101)
   enzyme: coumaroyl coenzyme A reductase, encoded by Cucsa.170380
   follows step 1
15. 4-coumaraldehyde + NADPH + H+ => 4-coumaryl alcohol + NADP+ (EC 1.1.1.195; RXN-1102)
   enzyme: Cinnamyl-alcohol dehydrogenase, encoded by Cucsa.048430, Cucsa.124110, Cucsa.124120, Cucsa.219440, Cucsa.244660, Cucsa.250130, Cucsa.343180, Cucsa.166870, Cucsa.103840

Genes (46): Cucsa.049830, Cucsa.089760, Cucsa.092410, Cucsa.261210, Cucsa.173550, Cucsa.017470, Cucsa.177420, Cucsa.106170, Cucsa.250260, Cucsa.316590, Cucsa.067070, Cucsa.136480, Cucsa.334830, Cucsa.352350, Cucsa.352360, Cucsa.352370, Cucsa.176150, Cucsa.277710, Cucsa.105970, Cucsa.107990, Cucsa.219860, Cucsa.179660, Cucsa.318580, Cucsa.072150, Cucsa.339750, Cucsa.151910, Cucsa.351860, Cucsa.011490, Cucsa.177190, Cucsa.272440, Cucsa.105890, Cucsa.297110, Cucsa.201190, Cucsa.377890, Cucsa.043380, Cucsa.048430, Cucsa.124110, Cucsa.124120, Cucsa.219440, Cucsa.244660, Cucsa.250130, Cucsa.343180, Cucsa.166870, Cucsa.103840, Cucsa.250120, Cucsa.170380

Identifier: PWY-361
Synonyms: monolignol biosynthesis; monolignols biosynthesis; lignin biosynthesis
Pathway class: Lignin Biosynthesis; Secondary Cell Wall
Linked pathways: NADPH -> (S)-malate + NADP+ => pyruvate + CO2 + NADPH; sinapaldehyde -> ferulate and sinapate biosynthesis; coniferaldehyde -> monolignol glucosides biosynthesis -> ferulate and sinapate biosynthesis; 4-coumarate -> phenylpropanoid biosynthesis, initial reactions
Evidence in the reference record: experimental
References: PMID 14503002, 11960740

Summary (from the reference record of this pathway):
Lignin is a three dimensional polymer of phenylpropanoid alcohols (monolignols). Lignin is always associated with cell wall cellulose and hemicellulose, and provides mechanical rigidity to plant-supporting and plant-conducting tissues. There are three monolignols, p-coumaryl alcohol, coniferyl alcohol, and sinapyl alcohol. The relative amounts of these monolignols found in lignin show plant specificity. Gymnosperm lignins contain mainly coniferyl alcohol, angiosperm lignins contain both coniferyl alcohol and sinapyl alcohol, whereas all three types of monolignols are found within lignins of grasses. The transport of monolignols to the cell wall and their lignification to lignin is poorly understood. These events possibly involve glucosylation. Lignification is possibly catalyzed by peroxidase. In the past decade, the lignin biosynthesis pathway has been redrawn several times based on new genetic and biochemical evidences. The pathway depicted here only illustrates the major routes to lignin monomers.
